starch biosynthesis

Organism: Hordeum vulgare subsp. vulgare
Source: BarleyCyc enzyme list, placed on PMN pathways by enzyme name (computationally predicted pathway/genome database)

Steps:
1. β-D-fructofuranose 6-phosphate <=> α-D-glucose 6-phosphate (EC 5.3.1.9; PGLUCISOM-RXN)
   enzyme: glucose-6-phosphate isomerase, encoded by HORVU.MOREX.r3.5HG0487800, HORVU.MOREX.r3.1HG0007200
2. D-glucopyranose 6-phosphate <=> α-D-glucopyranose 1-phosphate (EC 5.4.2.2; PHOSPHOGLUCMUT-RXN)
   enzyme: phosphoglucomutase, encoded by HORVU.MOREX.r3.7HG0712700, HORVU.MOREX.r3.4HG0337230, HORVU.MOREX.r3.5HG0447350
3. H+ + α-D-glucopyranose 1-phosphate + ATP => ADP-α-D-glucose + diphosphate (EC 2.7.7.27; GLUC1PADENYLTRANS-RXN)
   enzyme: glucose-1-phosphate adenylyltransferase, encoded by HORVU.MOREX.r3.5HG0525230, HORVU.MOREX.r3.7HG0696190, HORVU.MOREX.r3.1HG0092020, HORVU.MOREX.r3.5HG0471840
4. ADP-α-D-glucose + a (1→4)-α-D-glucan => ADP + a (1→4)-α-D-glucan (EC 2.4.1.21; GLYCOGENSYN-RXN)
   enzyme: glycogen synthase, encoded by HORVU.MOREX.r3.3HG0291660, HORVU.MOREX.r3.4HG0402100, HORVU.MOREX.r3.1HG0022500, HORVU.MOREX.r3.1HG0023820, HORVU.MOREX.r3.1HG0081630, HORVU.MOREX.r3.2HG0172020, HORVU.MOREX.r3.7HG0703940, HORVU.MOREX.r3.2HG0197610
5. a (1→4)-α-D-glucan => a (1,6)-α-D-glucosyl-(1,4)-α-glucan (EC 2.4.1.18; RXN-14371)
   enzyme: 1,4-alpha-glucan branching enzyme, encoded by HORVU.MOREX.r3.7HG0751640, HORVU.MOREX.r3.7HG0751650, HORVU.MOREX.r3.7HG0751660, HORVU.MOREX.r3.7HG0712530, HORVU.MOREX.r3.2HG0165780, HORVU.MOREX.r3.2HG0170370
6. n (1,6)-α-D-glucosyl-(1,4)-α-glucan + n H2O => n maltooligosaccharide + n (1,6)-α-D-glucosyl-(1,4)-α-glucan (EC 3.2.1.68; RXN-14380)
   enzyme: Isoamylase, encoded by HORVU.MOREX.r3.5HG0488090, HORVU.MOREX.r3.7HG0681220, HORVU.MOREX.r3.1HG0064220
7. n (1,6)-α-D-glucosyl-(1,4)-α-glucan => n amylopectin (RXN-14374; location: chloroplast stroma)
   no enzyme is linked to this step in the database
8. ADP-α-D-glucose + n (1→4)-α-D-glucan => ADP + n α-amylose (EC 2.4.1.242; RXN-14378)
   no enzyme is linked to this step in the database
   follows step 4
9. n α-amylose => n amylopectin (EC 2.4.1.18; RXN-14372)
   no enzyme is linked to this step in the database
10. n amylopectin + α-amylose => n starch (RXN-14373)
   no enzyme is linked to this step in the database
   follows step 8, 7

Genes (26): HORVU.MOREX.r3.5HG0487800, HORVU.MOREX.r3.1HG0007200, HORVU.MOREX.r3.7HG0712700, HORVU.MOREX.r3.4HG0337230, HORVU.MOREX.r3.5HG0447350, HORVU.MOREX.r3.5HG0525230, HORVU.MOREX.r3.7HG0696190, HORVU.MOREX.r3.1HG0092020, HORVU.MOREX.r3.5HG0471840, HORVU.MOREX.r3.3HG0291660, HORVU.MOREX.r3.4HG0402100, HORVU.MOREX.r3.1HG0022500, HORVU.MOREX.r3.1HG0023820, HORVU.MOREX.r3.1HG0081630, HORVU.MOREX.r3.2HG0172020, HORVU.MOREX.r3.7HG0703940, HORVU.MOREX.r3.2HG0197610, HORVU.MOREX.r3.7HG0751640, HORVU.MOREX.r3.7HG0751650, HORVU.MOREX.r3.7HG0751660, HORVU.MOREX.r3.7HG0712530, HORVU.MOREX.r3.2HG0165780, HORVU.MOREX.r3.2HG0170370, HORVU.MOREX.r3.5HG0488090, HORVU.MOREX.r3.7HG0681220, HORVU.MOREX.r3.1HG0064220

Identifier: PWY-622
Pathway class: Glycogen and Starch Biosynthesis
Part of: superpathway of sucrose and starch metabolism I (non-photosynthetic tissue)
Linked pathways: 3-phospho-D-glycerate -> Calvin-Benson-Bassham cycle; β-D-fructofuranose 6-phosphate -> Calvin-Benson-Bassham cycle; starch -> starch degradation II
Expected taxonomic range: Rhodophyta; Cyanobacteriota; Viridiplantae
Evidence in the reference record: experimental
References: PMID 10929100, 18400487, 23393426, 18815382, 11208806, 21185717, 12239416

Summary (from the reference record of this pathway):
General Background Glycogen and starch, megadalton-sized glucose polymers, are the major reservoir of readily available energy and carbon compounds in most living organisms, ranging from archaea, eubacteria and yeasts, up to higher eukaryotes including plants and animals. Only parasites seem to lack enzymes for the metabolism of these compounds [PMID 12175798]. The linkages between the glucose units in glycogen are comprised of approximately 90% α-1,4 linkages, with the remainder being α-1,6 branch glucosyl linkages. The average chain length is about 12 to 14 glucose units. T he structure of starch in higher plants differs from that of glycogen in animals and bacteria in that amylopectin, a major component of starch, has a highly organized structure designated as tandem-cluster structure, in which the structural unit clusters are tandem-linked to form amylopectin molecules. The tandem-cluster structure of amylopectin is considered to be synthesized by concerted reactions catalyzed by three classes of enzymes, i.e. starch synthase, starch branching enzyme and starch debranching enzyme, each of which is composed of multiple isozymes having different contribution to the cluster structure. In contrast, it is generally accepted that glycogen can be synthesized by a single form of glycogen synthase and glycogen branching enzyme in animals and bacteria. Glycogen and starch synthases are classified in two large and distinct famillies: the mammalian and yeast enzymes utilize UDP-α-D-glucose as the glucosyl group donor (see glycogen biosynthesis), while bacterial and plant enzymes prefer ADP-α-D-glucose (see glycogen biosynthesis I (from ADP-D-Glucose) and starch biosynthesis). It has been reported that cyanobacteria synthesize glycogen while red algae produce floridean-starch with structure that is intermediate between starch and glycogen, and that green algae accumulate amylopectin-like polysaccharides. However, some cyanobacteria have distinct α-polyglucans (which were designated as semi-amylopectin), making them a transition point between glycogen and starch biosynthesis [PMID 15695453]. About This Pathway Starch is an α-glucan. Its counter part in animals is glycogen. There are two types of starch: amylose and amylopectin. Amylose contains up to several thousand α-glucosyl units linked almost exclusively in α(1->4) linkage with very few branches of α(1->6) linkage. Amylose accounts for 30% of starch. Amylopectin, on the other hand is a much more branched molecule and contains up to several million glucosyl residues. Amylopectin accounts for 70% of starch. Starch is synthesized in plastids, including chloroplasts in photosynthetic tissues and amyloplasts in non-photosynthetic tissues such as seeds, roots, and tubers. Starch synthesized in chloroplasts of photosynthetic tissues is degraded to hexoses during the dark period. The derived hexoses are exported to the cytosol and used in sucrose synthesis. But the majority of hexoses derived from starch degradation are converted to triose phosphate which is then transported to the cytosol for sucrose synthesis. Sucrose can be readily transported to non-photosynthetic tissues to support plant growth or for starch synthesis in amyloplasts. The starch biosynthesis pathway depicted here includes both chloroplast and amyloplast pathways. The starting point for chloroplast pathway is fructose-6-phosphate, a product of photosynthetic carbon fixation. The starting point for amyloplast pathway is glucose-1-phosphate, a product of sucrose degradation. Studies from potato, pea, and maize indicate that glucose-6-phosphate, in addition to glucose-1-phosphate, can be imported into the amyloplast and can serve as the starting point for starch biosynthesis [PMID 10929100].
